# Protein export - Photobacterium profundum
KEGG pathway ppr03060
Organism: Photobacterium profundum (Prokaryotes > Bacteria > other Gammaproteobacteria > Photobacterium)
The steps and any description are KEGG's general ones. This genome's genes are matched to them by orthology.
Class: Genetic Information Processing > Folding, sorting and degradation

[Genes]
* STY4378 (PBPRA0340): putative preprotein translocase, SecY subunit [K03076]
* SF4054 (PBPRA3438): putative preprotein translocase subunit SecE [K03073]
* PLU4532 (PBPRA0607): putative protein export-membrane protein [K03075]
* C0518 (PBPRA0745): putative protein-export membrane protein SecD [K03072]
* STM0407 (PBPRB0500): Putative membrane protein SecD [K03072]
* SF0346 (PBPRA0746): Putative preprotein translocase subunit SecF [K03074]
* Y0994 (PBPRB0501): putative protein-export membrane protein SecF [K03074]
* PLU3903 (PBPRA0744): conserved hypothetical protein [K03210]
* VV0003 (PBPRA0003): Putative inner membrane protein, 60 kDa [K03217]
* STM0136 (PBPRA3208): putative SecA, preprotein translocase subunit SecA [K03070; EC 7.4.2.8]
* SO0052 (PBPRA0226): putative protein-transport protein SecB [K03071]
* PLU1256 (PBPRA3042): putative signal recognition particle protein [K03106; EC 3.6.5.4]
* T3951 (PBPRA0153): putative cell division protein FtsY [K03110]
* RB9551 (PBPRA1542): putative arsenical pump-driving ATPase(Arsenite-translocating ATPase) [K01551; EC 7.3.2.7, 7.3.-.-]
* SO4202 (PBPRA0119): putative TatA protein [K03116]
* HD0715 (PBPRA0120): conserved hypothetical protein [K03117]
* YPO3776 (PBPRA0121): conserved hypothetical protein [K03118]
* SO1347 (PBPRA3090): putative signal peptidase I [K03100; EC 3.4.21.89]
* S0026 (PBPRA0592): putative lipoprotein signal peptidase [K03101; EC 3.4.23.36]
